# Ribosome - Tessaracoccus palaemonis
KEGG pathway tej03010
Organism: Tessaracoccus palaemonis (Prokaryotes > Bacteria > Actinomycetota > Tessaracoccus)
Genes are placed on KEGG's reference pathway by orthology. The organism may not use every step.
Only part of this genome's gene assignments is listed here.
Class: Genetic Information Processing > Translation

## Genes
  rplA (KDB89_10495): large subunit ribosomal protein L1 [K02863]
  rplJ (KDB89_10455): large subunit ribosomal protein L10 [K02864]
  rplK (KDB89_10500): large subunit ribosomal protein L11 [K02867]
  rplN (KDB89_10285): large subunit ribosomal protein L14 [K02874]
  rplO (KDB89_10240): large subunit ribosomal protein L15 [K02876]
  rplP (KDB89_10310): large subunit ribosomal protein L16 [K02878]
  rplQ (KDB89_10170): large subunit ribosomal protein L17 [K02879]
  rplR (KDB89_10255): large subunit ribosomal protein L18 [K02881]
  rplT (KDB89_05260): large subunit ribosomal protein L20 [K02887]
  rplU (KDB89_08850): large subunit ribosomal protein L21 [K02888]
  rplV (KDB89_10320): large subunit ribosomal protein L22 [K02890]
  rplW (KDB89_10335): large subunit ribosomal protein L23 [K02892]
  rplX (KDB89_10280): large subunit ribosomal protein L24 [K02895]
  rpmA (KDB89_08845): large subunit ribosomal protein L27 [K02899]
  rpmB (KDB89_04980): large subunit ribosomal protein L28 [K02902]
  rpmC (KDB89_10305): large subunit ribosomal protein L29 [K02904]
  rplC (KDB89_10345): large subunit ribosomal protein L3 [K02906]
  rpmD (KDB89_10245): large subunit ribosomal protein L30 [K02907]
  rpmE (KDB89_06305): large subunit ribosomal protein L31 [K02909]
  rpmF (KDB89_05005): large subunit ribosomal protein L32 [K02911]
  rpmG (KDB89_10555): large subunit ribosomal protein L33 [K02913]
  rpmH (KDB89_14520): large subunit ribosomal protein L34 [K02914]
  rpmI (KDB89_05255): large subunit ribosomal protein L35 [K02916]
  rpmJ (KDB89_10195): large subunit ribosomal protein L36 [K02919]
  rplD (KDB89_10340): large subunit ribosomal protein L4 [K02926]
  rplE (KDB89_10275): large subunit ribosomal protein L5 [K02931]
  rplL (KDB89_10450): large subunit ribosomal protein L7/L12 [K02935]
  rplI (KDB89_00780): large subunit ribosomal protein L9 [K02939]
  rpsA (KDB89_09430): small subunit ribosomal protein S1 [K02945]
  rpsK (KDB89_10185): small subunit ribosomal protein S11 [K02948]
  rpsL (KDB89_10435): small subunit ribosomal protein S12 [K02950]
  rpsM (KDB89_10190): small subunit ribosomal protein S13 [K02952]
  rpsO (KDB89_08885): small subunit ribosomal protein S15 [K02956]
  rpsP (KDB89_05055): small subunit ribosomal protein S16 [K02959]
  rpsQ (KDB89_10300): small subunit ribosomal protein S17 [K02961]
  rpsR (KDB89_00775): small subunit ribosomal protein S18 [K02963]
  rpsS (KDB89_10325): small subunit ribosomal protein S19 [K02965]
  rpsB (KDB89_09075): small subunit ribosomal protein S2 [K02967]
  rpsT (KDB89_08565): 30S ribosomal protein S20 [K02968]
  rpsC (KDB89_10315): small subunit ribosomal protein S3 [K02982]
  rpsD (KDB89_10180): small subunit ribosomal protein S4 [K02986]
  rpsE (KDB89_10250): small subunit ribosomal protein S5 [K02988]
  rpsF (KDB89_00765): small subunit ribosomal protein S6 [K02990]
  rpsG (KDB89_10430): small subunit ribosomal protein S7 [K02992]
  rpsH (KDB89_10265): small subunit ribosomal protein S8 [K02994]
  rpsI (KDB89_10065): small subunit ribosomal protein S9 [K02996]
